Streptomycin biosynthesis - Dickeya parazeae
KEGG pathway ddc00521
Organism: Dickeya parazeae (Prokaryotes > Bacteria > Enterobacteria > Dickeya)
Derived from the reference map by orthology, which does not show that the pathway is active here.
Class: Metabolism > Biosynthesis of other secondary metabolites

Streptomycin is an aminocyclitol-aminoglycoside antibiotic produced by Streptomyces griseus. Streptomycin consists of aminocyclitol (streptidine), 6-deoxyhexose (streptose), and N-methyl-L-glucosamine moieties, which are formed by independent biosynthetic pathways. All of the moieties are derived from D-glucose. The streptidine moiety is synthesized via myo-inositol, which is then oxidized at C-1 and transaminated to give scyllo-inosamine. After phosphorylation, the compound is transamidinated by arginine. The same procedure is repeated at the C-3 position. The streptose moiety is made from D-glucose via a dTDP-glucose pathway. The exact biosynthetic route for the N-methyl-L-glucosamine moiety is unknown, though the biosynthetic gene cluster have been proposed.

dTDP-L-Rha biosynthesis, Glc-1P => dTDP-L-Rha (module M00793, complete in this genome)
1. D-Glucose 1-phosphate => dTDP-glucose. dTTP + D-Glucose 1-phosphate <=> Diphosphate + dTDP-glucose (R02328, EC 2.7.7.24). Catalysed by glucose-1-phosphate thymidylyltransferase: Dd586_0650, Dd586_1244.
2. dTDP-glucose => dTDP-4-oxo-6-deoxy-D-glucose. dTDP-glucose <=> dTDP-4-oxo-6-deoxy-D-glucose + H2O (R06513, EC 4.2.1.46). Catalysed by dTDP-glucose 4,6-dehydratase: Dd586_0649, Dd586_1243.
3. dTDP-4-oxo-6-deoxy-D-glucose <=> dTDP-4-dehydro-beta-L-rhamnose (R06514, EC 5.1.3.13). Catalysed by dTDP-4-dehydrorhamnose 3,5-epimerase: Dd586_0651, Dd586_1245.
4. dTDP-4-dehydro-beta-L-rhamnose => dTDP-L-rhamnose. dTDP-L-rhamnose + NADP+ <=> dTDP-4-dehydro-beta-L-rhamnose + NADPH + H+ (R02777, EC 1.1.1.133). Catalysed by dTDP-4-dehydrorhamnose reductase: Dd586_1246.

Further reactions
- D-Glucose 1-phosphate <=> D-Glucose 6-phosphate (R08639, EC 5.4.2.2). Catalysed by phosphoglucomutase: Dd586_1168.
- 1D-myo-Inositol 3-phosphate => myo-Inositol. 1D-myo-Inositol 3-phosphate + H2O <=> myo-Inositol + Orthophosphate (R01187, EC 3.1.3.25). Catalysed by myo-inositol-1(or 4)-monophosphatase: Dd586_2044, Dd586_3073.
- myo-Inositol => 2,4,6/3,5-Pentahydroxycyclohexanone. myo-Inositol + NAD+ <=> 2,4,6/3,5-Pentahydroxycyclohexanone + NADH + H+ (R01183, EC 1.1.1.18). Catalysed by myo-inositol 2-dehydrogenase / D-chiro-inositol 1-dehydrogenase: Dd586_0708.
- D-Glucose => D-Glucose 6-phosphate. ATP + D-Glucose <=> ADP + D-Glucose 6-phosphate (R00299, EC 2.7.1.2). Catalysed by glucokinase: Dd586_0029.

Compounds on the reference map, across all species
D-Glucose; D-Glucose 6-phosphate; D-Glucose 1-phosphate; myo-Inositol; Streptomycin; dTDP-4-dehydro-beta-L-rhamnose; 2,4,6/3,5-Pentahydroxycyclohexanone; dTDP-glucose; Streptidine 6-phosphate; Streptomycin 6-phosphate; 1-Amino-1-deoxy-scyllo-inositol; Dihydrostreptomycin 6-phosphate; 1-Amino-1-deoxy-scyllo-inositol 4-phosphate; 1-Guanidino-1-deoxy-scyllo-inositol 4-phosphate; 1D-1-Guanidino-3-amino-1,3-dideoxy-scyllo-inositol; dTDP-L-rhamnose; dTDP-L-dihydrostreptose; 1D-myo-Inositol 3-phosphate; 1-Guanidino-1-deoxy-scyllo-inositol; 1D-1-Guanidino-1-deoxy-3-dehydro-scyllo-inositol; O-(1->4)-alpha-L-Dihydrostreptosyl-streptidine 6-phosphate; NDP-N-methyl-L-glucosamine; N1-Amidinostreptamine 6-phosphate; dTDP-4-oxo-6-deoxy-D-glucose

Modules complete in this genome
- dTDP-L-Rha biosynthesis, Glc-1P => dTDP-L-Rha (M00793)

Drugs
- Streptomycin (INN)

Related pathways
- Polyketide sugar unit biosynthesis
